Glyoxylate cycle in Sulfitobacter sediminilitoris

Class: Carbohydrate metabolism. Proteins placed by automatic annotation (unreviewed entries).

Sub-pathway: (S)-malate from isocitrate
Step 2 of 2: malate synthase (EC 2.3.3.9). Genes: glcB (GV827_01480, A0A6P0C761)
  glyoxylate + acetyl-CoA + H2O = (S)-malate + CoA + H(+) [RHEA:18181]
